# DNA replication - Rodentibacter abscessus
KEGG pathway rabs03030
Organism: Rodentibacter abscessus (Prokaryotes > Bacteria > other Gammaproteobacteria > Rodentibacter)
Derived from the reference map by orthology, which does not show that the pathway is active here.
Only part of this genome's gene assignments is listed here.
Class: Genetic Information Processing > Replication and repair

Genes
  ligA (THUN1654_17100): DNA ligase (NAD+) [K01972; EC 6.5.1.2]
  dnaG (THUN1654_20020): DNA primase [K02316; EC 2.7.7.101]
  polA (THUN1654_18860): DNA polymerase I [K02335; EC 2.7.7.7]
  dnaE (THUN1654_14600): DNA polymerase III subunit alpha [K02337; EC 2.7.7.7]
  dnaN (THUN1654_09700): DNA polymerase III subunit beta [K02338; EC 2.7.7.7]
  holA (THUN1654_11360): DNA polymerase III subunit delta [K02340; EC 2.7.7.7]
  dnaQ (THUN1654_11960): DNA polymerase III subunit epsilon [K02342; EC 2.7.7.7]
  dnaX (THUN1654_10240): DNA polymerase III subunit gamma/tau [K02343; EC 2.7.7.7]
  holD (THUN1654_02710): DNA polymerase III subunit psi [K02344; EC 2.7.7.7]
  rnhA (THUN1654_11970): ribonuclease HI [K03469; EC 3.1.26.4]
  rnhB (THUN1654_18280): ribonuclease HII [K03470; EC 3.1.26.4]
